EMBL GEMs Geodermatophilus obscurus DSM 43160: TCA cycle
Organism: Geodermatophilus obscurus DSM 43160
4 reactions and 3 genes.
The model file names no subsystems; reactions are grouped by the subsystem or pathway that their identifiers have in BiGG, VMH, KEGG or MetaCyc, so a group may be only a fragment of its pathway.

1. 2-oxoglutarate synthase (rev), EC 1.2.7.3
   2-Oxoglutarate + CoA + H+ + Oxidized ferredoxin -> CO2 + Succinyl-CoA + Reduced ferredoxin  (cytosol)

2. Pyruvate carboxylase, EC 6.4.1.1
   ATP + Bicarbonate + Pyruvate -> ADP + H+ + Oxaloacetate + Phosphate  (cytosol)
   Genes: WP_012947905.1 or WP_012948013.1 or WP_081449038.1

3. Pyruvate dehydrogenase (dihydrolipoamide dehydrogenase) reversible, EC 1.8.1.4
   NAD+ + Dihydrolipoamide -> H+ + NADH + Lipoamide  (cytosol)

4. Oxoglutarate dehydrogenase (lipoamide), EC 1.2.4.2
   2-Oxoglutarate + H+ + Lipoamide <-> CO2 + S Succinyldihydrolipoamide  (cytosol)

Genes: WP_012947905.1, WP_012948013.1, WP_081449038.1